Hydrolases: acting on ester bonds (EC 3.1) in the metabolic network rhea_AQUAE of Aquifex aeolicus (strain VF5)

- phosphoglycolate phosphatase: 2-phosphoglycolate + H2O <=> glycolate + phosphate [generic compartment 1]. Genes: aq_1342. EC 3.1.3.18
- inositol-phosphate phosphatase: myo-inositol + phosphate <=> a myo-inositol phosphate + H2O [generic compartment 1]. Genes: aq_1983. EC 3.1.3.25
- RNA 2',3'-cyclic 3'-phosphodiesterase: a 3'-end 2',3'-cyclophospho-ribonucleotide-RNA + H2O <=> a 3'-end 2'-phospho-ribonucleotide-RNA [generic compartment 1]. Genes: aq_768. EC 3.1.4.58
- carboxymethylenebutenolidase: 4-oxohex-2-enedioate + H(+) <=> 2-(5-oxo-2,5-dihydrofuran-2-ylidene)acetate + H2O [generic compartment 1]. Genes: aq_1997. EC 3.1.1.45
- D-aminoacyl-tRNA deacylase: a tRNA + a D-alpha-amino acid <=> a D-aminoacyl-tRNA + H2O [generic compartment 1]. Genes: aq_428. EC 3.1.1.96
- D-aminoacyl-tRNA deacylase: glycyl-tRNA(Ala) + H2O <=> tRNA(Ala) + glycine [generic compartment 1]. Genes: aq_428. EC 3.1.1.96
- peptidyl-tRNA hydrolase: a tRNA + an N-acyl-L-amino acid <=> an N-acyl-L-alpha-aminoacyl-tRNA + H2O [generic compartment 1]. Genes: aq_346. EC 3.1.1.29
- guanosine-3',5'-bis(diphosphate) 3'-diphosphatase: GDP + diphosphate + H(+) <=> guanosine 3',5'-bis(diphosphate) + H2O [generic compartment 1]. Genes: aq_844. EC 3.1.7.2
- 5'-nucleotidase: a ribonucleoside + phosphate <=> a ribonucleoside 5'-phosphate + H2O [generic compartment 1]. Genes: aq_832. EC 3.1.3.5
- acireductone synthase: 1,2-dihydroxy-5-(methylsulfanyl)pent-1-en-3-one + phosphate <=> 5-methylsulfanyl-2,3-dioxopentyl phosphate + H2O [generic compartment 1]. Genes: aq_1977. EC 3.1.3.77
- fructose-bisphosphatase: beta-D-fructose 6-phosphate + phosphate <=> beta-D-fructose 1,6-bisphosphate + H2O [generic compartment 1]. Genes: aq_1983. EC 3.1.3.11
